# Toll and Imd signaling pathway - Pan troglodytes (chimpanzee)
KEGG pathway ptr04624
Organism: Pan troglodytes (chimpanzee) (Eukaryotes > Animals > Mammals > Primates)
Derived from the reference map by orthology, which does not show that the pathway is active here.
Class: Organismal Systems > Immune system

Insects, such as Drosophila, have evolved complex mechanisms to combat microbial infection. TOLL and IMD pathways are responsible for the immune response that functions through the production of antimicrobial peptides (AMPs). The TOLL pathway mainly detects fungi, Gram-positive bacteria and virulence factors (proteases et al.). Activation of the TOLL pathway results in degradation of Cactus and localization of Dorsal and Dif to the nucleus. On the other hand, the IMD pathway responses to Gram-negative bacteria and leads to the activation of Relish. Dorsal, Dif and Relish induce the transcriptional up-regulation of AMPs in the nucleus.

## Interactions and regulation (reference wiring, genes placed by orthology)
  Key: -> activation, -| inhibition, => induced expression, =| repressed expression, --- binding, -+- dissociation, ..> indirect effect, -/- lost interaction, ... state change.
  IRAK4 --- MYD88; IRAK1
  IRAK1 phosphorylates NFKBIA
  NFKBIA --- REL
  BTRC/FBXW11 -> NFKBIA (ubiquitination)
  DUOX2/DUOX1 -> Hydrogen peroxide
  MAP3K4 -> MAP2K3 group (MAP2K3, 107972404 [MAP2K3], 112206088 [MAP2K3], 746715 [MAP2K3]) (phosphorylation)
  MAP2K3 group -> MAPK11 group (MAPK11, MAPK14, MAPK13, MAPK12) (phosphorylation)
  MAPK11 group -> ATF2 (phosphorylation)
  UBE2E3 group (UBE2E3, UBE2E2, UBE2D2, UBE2D4, UBE2D3, UBE2D1, UBE2E1, 461941 [UBE2D]) --- UBE2V1 group (UBE2V1, UBE2V2, 101056789 [UBE2V], 104005338 [UBE2V]); BIRC3/BIRC2
  UBE2V1 group --- UBE2NL/UBE2N/107966362 [UBE2N]
  BIRC3/BIRC2 --- UBE2NL/UBE2N/107966362 [UBE2N]
  BIRC3/BIRC2 --- CASP8 (ubiquitination)
  CASP8 --- FADD
  MAP3K7 -> MAP2K7 (phosphorylation)
  MAP3K7 --- TAB2
  MAP2K7 -> MAPK8/MAPK10/MAPK9 (phosphorylation)
  IKBKB -> NFKB1 (phosphorylation)
  FAF1 -| NFKB1

## Genes
  PGLYRP2 (455797): peptidoglycan recognition protein [K01446]
  PGLYRP1 (468926): peptidoglycan recognition protein [K01446]
  FADD (451389): FAS-associated death domain protein [K02373]
  NFKB1 (461406): nuclear factor NF-kappa-B p105 subunit isoform X3 [K02580]
  BTRC (450685): F-box/WD repeat-containing protein 1A isoform X1 [K03362]
  FBXW11 (462263): F-box/WD repeat-containing protein 11 isoform X9 [K03362]
  CASP8 (746477): caspase-8 isoform X1 [K04398; EC 3.4.22.61]
  TAB2 (463057): TGF-beta-activated kinase 1 and MAP3K7-binding protein 2 isoform X1 [K04404]
  MAP3K7 (462888): mitogen-activated protein kinase kinase kinase 7 isoform X1 [K04427; EC 2.7.11.25]
  MAP3K4 (463119): mitogen-activated protein kinase kinase kinase 4 isoform X1 [K04428; EC 2.7.11.25]
  MAP2K7 (743199): dual specificity mitogen-activated protein kinase kinase 7 isoform X3 [K04431; EC 2.7.12.2]
  107972404: dual specificity mitogen-activated protein kinase kinase 3 isoform X1 [K04432; EC 2.7.12.2]
  112206088: dual specificity mitogen-activated protein kinase kinase 3-like [K04432; EC 2.7.12.2]
  MAP2K3 (454515): mitogen-activated protein kinase kinase 3 [K04432; EC 2.7.12.2]
  746715: dual specificity mitogen-activated protein kinase kinase 3-like; K04432 mitogen-activated protein kinase kinase 3 [K04432; EC 2.7.12.2]
  MAPK8 (450445): mitogen-activated protein kinase 8 isoform X1 [K04440; EC 2.7.11.24]
  MAPK10 (461358): mitogen-activated protein kinase 10 isoform X3 [K04440; EC 2.7.11.24]
  MAPK9 (462336): mitogen-activated protein kinase 9 isoform X1 [K04440; EC 2.7.11.24]
  MAPK11 (104003820): mitogen-activated protein kinase 11 [K04441; EC 2.7.11.24]
  MAPK14 (450161): mitogen-activated protein kinase 14 [K04441; EC 2.7.11.24]
  MAPK13 (462644): mitogen-activated protein kinase 13 [K04441; EC 2.7.11.24]
  MAPK12 (747077): mitogen-activated protein kinase 12 isoform X1 [K04441; EC 2.7.11.24]
  JUN (456893): transcription factor AP-1 [K04448]
  ATF2 (101059354): cyclic AMP-dependent transcription factor ATF-2 [K04450]
  ATF2 (739083): activating transcription factor 2 [K04450]
  MYD88 (460269): myeloid differentiation primary response protein MyD88 [K04729]
  IRAK1 (465935): interleukin-1 receptor-associated kinase 1 isoform X1 [K04730; EC 2.7.11.1]
  IRAK4 (466962): interleukin-1 receptor-associated kinase 4 isoform X3 [K04733; EC 2.7.11.1]
  NFKBIA (467426): NF-kappa-B inhibitor alpha [K04734]
  UBE2E3 (459792): ubiquitin-conjugating enzyme E2 E3 [K06689; EC 2.3.2.23]
  UBE2E2 (460225): ubiquitin-conjugating enzyme E2 E2 isoform X2 [K06689; EC 2.3.2.23]
  461941: ubiquitin-conjugating enzyme E2 D3-like [K06689; EC 2.3.2.23]
  UBE2D2 (462108): ubiquitin-conjugating enzyme E2 D2 [K06689; EC 2.3.2.23]
  UBE2D4 (463379): ubiquitin-conjugating enzyme E2 D4 isoform X5 [K06689; EC 2.3.2.23]
  UBE2D3 (745118): ubiquitin-conjugating enzyme E2 D3 isoform X1 [K06689; EC 2.3.2.23]
  UBE2D1 (745141): ubiquitin-conjugating enzyme E2 D1 isoform X2 [K06689; EC 2.3.2.23]
  UBE2E1 (750105): ubiquitin-conjugating enzyme E2 E1 isoform X1 [K06689; EC 2.3.2.23]
  IKBKB (472749): inhibitor of nuclear factor kappa-B kinase subunit beta isoform X1 [K07209; EC 2.7.11.10]
  REL (470380): proto-oncogene c-Rel isoform X1 [K09254]
  ANK2 (461444): ankyrin-2 [K09255]
  UBE2NL (100615866): LOW QUALITY PROTEIN: putative ubiquitin-conjugating enzyme E2 N-like [K10580; EC 2.3.2.23]
  107966362: LOW QUALITY PROTEIN: ubiquitin-conjugating enzyme E2 N [K10580; EC 2.3.2.23]
  UBE2N (452125): ubiquitin-conjugating enzyme E2 N isoform X3 [K10580; EC 2.3.2.23]
  UBE2V1 (100538342): ubiquitin-conjugating enzyme E2 variant 1 [K10704]
  101056789: ubiquitin-conjugating enzyme E2 variant 1 [K10704]
  104005338: ubiquitin-conjugating enzyme E2 variant 1 [K10704]
  UBE2V2 (740505): ubiquitin-conjugating enzyme E2 variant 2 isoform X1 [K10704]
  DUOX2 (453395): dual oxidase 2 isoform X1 [K13411; EC 1.6.3.1, 1.11.1.-]
  DUOX1 (467673): dual oxidase 1 isoform X2 [K13411; EC 1.6.3.1, 1.11.1.-]
  BIRC3 (451507): baculoviral IAP repeat-containing protein 3 isoform X1 [K16060]
  BIRC2 (451508): baculoviral IAP repeat-containing protein 2 isoform X3 [K16060]
  FAF1 (456846): FAS-associated factor 1 [K20703]
